Organism: Parafrankia colletiae. Proteins placed by automatic annotation (unreviewed entries).

Sub-pathway: (S)-allantoin from urate
Step 1 of 3: factor independent urate hydroxylase (EC 1.7.3.3). Genes: CC117_00425 (A0A1S1RH70)
  urate + O2 + H2O = 5-hydroxyisourate + H2O2 [RHEA:21368]

Pathway: urate degradation (purine metabolism) in Parafrankia colletiae.
